DTTP biosynthesis in Limimonas halophila

Class: Pyrimidine metabolism. Proteins placed by automatic annotation (unreviewed entries).

Member: thymidylate synthase (EC 2.1.1.45). Genes: thyA (SAMN05216241_10823, A0A1G7SZQ6)
  dUMP + (6R)-5,10-methylene-5,6,7,8-tetrahydrofolate = 7,8-dihydrofolate + dTMP [RHEA:12104]
